Pathway: Quorum sensing - Flavobacterium soyae
KEGG pathway fsf02024
Organism: Flavobacterium soyae (Prokaryotes > Bacteria > Bacteroidota > Flavobacterium)
The steps and any description are KEGG's general ones. This genome's genes are matched to them by orthology.
Only part of this genome's gene assignments is listed here.
Class: Cellular Processes > Cellular community - prokaryotes

Genes:
- AABD74_21660: glycosyl hydrolase [K01218; EC 3.2.1.78]
- ribA (AABD74_08865): GTP cyclohydrolase II [K01497; EC 3.5.4.25]
- AABD74_21305: anthranilate synthase component I [K01657; EC 4.1.3.27]
- AABD74_21315: anthranilate synthase component II [K01658; EC 4.1.3.27]
- AABD74_13030: pectate lyase-like adhesive domain-containing protein [K01728; EC 4.2.2.2]
- AABD74_15045: pectate lyase [K01728; EC 4.2.2.2]
- AABD74_20555: long-chain fatty acid--CoA ligase [K01897; EC 6.2.1.3]
- secA (AABD74_21900): preprotein translocase subunit SecA [K03070; EC 7.4.2.8]
- secE (AABD74_09955): preprotein translocase subunit SecE [K03073]
- secG (AABD74_09075): preprotein translocase subunit SecG [K03075]
- secY (AABD74_01895): preprotein translocase subunit SecY [K03076]
- ffh (AABD74_01280): signal recognition particle subunit SRP54 [K03106; EC 3.6.5.4]
- ftsY (AABD74_21785): fused signal recognition particle receptor [K03110]
- yajC (AABD74_11350): preprotein translocase subunit YajC [K03210]
- yidC (AABD74_12170): YidC/Oxa1 family membrane protein insertase [K03217]
- secDF (AABD74_11600): SecD/SecF fusion protein [K12257]
